Organism: Oryza sativa Japonica Group
Source: MapMan bin assignment (MapMan store resource 541)

Genes assigned to this bin (2):
- LOC4328103 (syntaxin-52)
- LOC4345157 (syntaxin-52)

MapMan bin: Vesicle trafficking > multi-pathway trafficking regulation > target membrane fusion > SNARE membrane fusion complexes > Qc-type SNARE components > SYP5-group component
Identifier: 22.5.3.1.4.1
Parent bin: Vesicle trafficking > multi-pathway trafficking regulation > target membrane fusion > SNARE membrane fusion complexes > Qc-type SNARE components
